Disease: congenital muscular dystrophy with cataracts and intellectual disability
Species: Mus musculus
Database: Rat Genome Database disease ontology annotations
Description: A congenital muscular dystrophy characterized by onset of progressive muscle weakness in early childhood with autosomal recessive inheritance that has material basis in homozygous or compound heterozygous mutation in the INPP5K gene (607875) on chromosome 17p13.
Identifier: DOID:0080197
Synonyms: congenital muscular dystrophy with cataracts and impaired intellectual development; MDCCAID
Parent terms: is a congenital muscular dystrophy; is a autosomal recessive disease; is a intellectual disability; is a limb-girdle muscular dystrophy; is a cataract
Evidence codes: ISO sequence orthology

Genes annotated directly (1):
- Inpp5k (inositol polyphosphate 5-phosphatase K): ISO from OMIM; ISO from ClinVar PMID:25741868
